Nitrogen metabolism - Camponotus floridanus (Florida carpenter ant)
KEGG pathway cfo00910
Organism: Camponotus floridanus (Florida carpenter ant) (Eukaryotes > Animals > Insects > Hymenoptera)
Projected from a reference pathway through KEGG orthologs, so not all of it need apply to this organism.
Class: Metabolism > Energy metabolism

[Reactions]
Ammonia => L-Glutamine. ATP + L-Glutamate + Ammonia <=> ADP + Orthophosphate + L-Glutamine (R00253, EC 6.3.1.2). Catalysed by glutamine synthetase: Gs2 (105255968).
L-Glutamate <=> Ammonia. L-Glutamate + NAD+ + H2O <=> 2-Oxoglutarate + Ammonia + NADH + H+ (R00243, EC 1.4.1.3). Catalysed by glutamate dehydrogenase (NAD(P)+): Gdh (105249051).
L-Glutamate <=> Ammonia. L-Glutamate + NADP+ + H2O <=> 2-Oxoglutarate + Ammonia + NADPH + H+ (R00248, EC 1.4.1.3). Catalysed by glutamate dehydrogenase (NAD(P)+): Gdh.
L-Glutamine => L-Glutamate. 2 L-Glutamate + NAD+ <=> L-Glutamine + 2-Oxoglutarate + NADH + H+ (R00093, EC 1.4.1.14). Catalysed by glutamate synthase (NADH): 105259420.
CO2 => HCO3-. HCO3- + H+ <=> CO2 + H2O (R10092, EC 4.2.1.1). Catalysed by carbonic anhydrase: 105252097, 105252131, 105254023, CAH1 (105259274), 112639286, 112639287; carbonic anhydrase: CAHbeta (105254402).
